Tricarboxylic acid cycle in Sandaracinobacter neustonicus

Class: Carbohydrate metabolism. Proteins placed by automatic annotation (unreviewed entries).

Sub-pathway: isocitrate from oxaloacetate
Step 1 of 2: citrate synthase (unknown stereospecificity) (EC 2.3.3.16); citrate (Si)-synthase (EC 2.3.3.1). Genes: FJQ54_09665 (A0A501XL49)
  oxaloacetate + acetyl-CoA + H2O = citrate + CoA + H(+) [RHEA:16845]
Step 2 of 2: aconitate hydratase (EC 4.2.1.3); 2-methylisocitrate dehydratase (EC 4.2.1.99). Genes: acnA (FJQ54_11915, A0A501XHM6)
  citrate = D-threo-isocitrate [RHEA:10336]
  (2S,3R)-3-hydroxybutane-1,2,3-tricarboxylate = 2-methyl-cis-aconitate + H2O [RHEA:17941]

Sub-pathway: succinate from succinyl-CoA (ligase route)
Step 1 of 1: succinate--CoA ligase (ADP-forming) (EC 6.2.1.5); succinate--CoA ligase (GDP-forming) (EC 6.2.1.4). Genes: sucD (FJQ54_09775, A0A501XKH5)
  succinate + ATP + CoA = succinyl-CoA + ADP + phosphate [RHEA:17661]
  GTP + succinate + CoA = succinyl-CoA + GDP + phosphate [RHEA:22120]
Step 1 of 1: succinate--CoA ligase (ADP-forming) (EC 6.2.1.5); succinate--CoA ligase (GDP-forming) (EC 6.2.1.4); malate--CoA ligase (EC 6.2.1.9). Genes: sucC (FJQ54_09770, A0A501XKS2)
  succinate + ATP + CoA = succinyl-CoA + ADP + phosphate [RHEA:17661]
  GTP + succinate + CoA = succinyl-CoA + GDP + phosphate [RHEA:22120]
  (S)-malate + ATP + CoA = (S)-malyl-CoA + ADP + phosphate [RHEA:26193]

Sub-pathway: fumarate from succinate (eukaryal route)
Step 1 of 1: succinate dehydrogenase (EC 1.3.5.1). Genes: FJQ54_09730 (A0A501XKG3), FJQ54_09725 (A0A501XKG7)
  a quinone + succinate = fumarate + a quinol [RHEA:40523]

Sub-pathway: (S)-malate from fumarate
Step 1 of 1: fumarate hydratase (EC 4.2.1.2). Genes: fumC (FJQ54_01850, A0A501XSI8)
  (S)-malate = fumarate + H2O [RHEA:12460]

Not placed at a step:
Other members. Genes: sdhD (FJQ54_09720, A0A501XKR2)
